Pyridoxine 5'-phosphate biosynthesis in Daphnia galeata

Class: Cofactor biosynthesis. Proteins placed by automatic annotation (unreviewed entries).

Sub-pathway: pyridoxine 5'-phosphate from D-erythrose 4-phosphate
Step 3 of 5: phosphoserine transaminase (EC 2.6.1.52). Genes: DGAL_LOCUS811 (A0A8J2VYL4)
  4-(phosphooxy)-L-threonine + 2-oxoglutarate = (R)-3-hydroxy-2-oxo-4-phosphooxybutanoate + L-glutamate [RHEA:16573]
  O-phospho-L-serine + 2-oxoglutarate = 3-phosphooxypyruvate + L-glutamate [RHEA:14329]
